A KEGG organism pathway
Organism: Corynebacterium flavescens (Prokaryotes > Bacteria > Actinomycetota > Corynebacterium)
Projected from a reference pathway through KEGG orthologs, so not all of it need apply to this organism.

[Reaction sequence 1 (genes listed for only part of it)]
1) Pimeloyl-[acyl-carrier protein] => 8-Amino-7-oxononanoate. Reaction R10124. No gene is listed for this step.
2) New starting compound: Pimeloyl-CoA => 8-Amino-7-oxononanoate. Reaction R03210. No gene is listed for this step.
3) 8-Amino-7-oxononanoate => 7,8-Diaminononanoate. S-Adenosyl-L-methionine + 8-Amino-7-oxononanoate <=> S-Adenosyl-4-methylthio-2-oxobutanoate + 7,8-Diaminononanoate (R03231, EC 2.6.1.62). Catalysed by adenosylmethionine---8-amino-7-oxononanoate aminotransferase: CFLV_04405.
4) 7,8-Diaminononanoate => Dethiobiotin. ATP + 7,8-Diaminononanoate + CO2 <=> ADP + Orthophosphate + Dethiobiotin (R03182, EC 6.3.3.3). Catalysed by dethiobiotin synthetase: CFLV_04400.
5) Dethiobiotin => Biotin. Dethiobiotin + Sulfur donor + 2 S-Adenosyl-L-methionine + 2 e- + 2 H+ <=> Biotin + 2 L-Methionine + 2 5'-Deoxyadenosine (R01078, EC 2.8.1.6). Catalysed by biotin synthase: CFLV_00695.

[Further reactions]
- 3-Ketoglutaryl-[acp] methyl ester => 3-Hydroxyglutaryl-[acp] methyl ester. 3-Ketoglutaryl-[acp] methyl ester + NADPH + H+ <=> 3-Hydroxyglutaryl-[acp] methyl ester + NADP+ (R10116, EC 1.1.1.100). Catalysed by 3-oxoacyl-[acyl-carrier protein] reductase: fabG (CFLV_10740).
- 3-Ketopimeloyl-[acp] methyl ester => 3-Hydroxypimeloyl-[acp] methyl ester. 3-Ketopimeloyl-[acp] methyl ester + NADPH + H+ <=> 3-Hydroxypimeloyl-[acp] methyl ester + NADP+ (R10120, EC 1.1.1.100). Catalysed by 3-oxoacyl-[acyl-carrier protein] reductase: fabG.
- 8-Amino-7-(carboxyamino)nonanoate => Dethiobiotin. 8-Amino-7-(carboxyamino)nonanoate + ATP <=> Dethiobiotin + ADP + Orthophosphate (R12934, EC 6.3.3.3). Catalysed by dethiobiotin synthetase: CFLV_04400.
- Biotin => Biotinyl-5'-AMP. ATP + Biotin <=> Diphosphate + Biotinyl-5'-AMP (R01074, EC 6.3.4.15). Catalysed by BirA family transcriptional regulator, biotin operon repressor / biotin---[acetyl-CoA-carboxylase] ligase: CFLV_03015.
- Biotinyl-5'-AMP => Holo-[carboxylase]. Biotinyl-5'-AMP + Apo-[carboxylase] <=> AMP + Holo-[carboxylase] (R05145, EC 6.3.4.15). Catalysed by BirA family transcriptional regulator, biotin operon repressor / biotin---[acetyl-CoA-carboxylase] ligase: CFLV_03015.

Name of this pathway: Biotin metabolism - Corynebacterium flavescens
KEGG pathway cfc00780
Class: Metabolism > Metabolism of cofactors and vitamins
